L-lysine biosynthesis via DAP pathway in Lentithecium fluviatile CBS 122367

Class: Amino-acid biosynthesis. Proteins placed by automatic annotation (unreviewed entries).

Sub-pathway: (S)-tetrahydrodipicolinate from L-aspartate
Step 2 of 4: aspartate-semialdehyde dehydrogenase (EC 1.2.1.11). Genes: K458DRAFT_285372 (A0A6G1JLV4)
  L-aspartate 4-semialdehyde + phosphate + NADP(+) = 4-phospho-L-aspartate + NADPH + H(+) [RHEA:24284]
